Valine, leucine and isoleucine biosynthesis - Lactobacillus kullabergensis
KEGG pathway lkl00290
Organism: Lactobacillus kullabergensis (Prokaryotes > Bacteria > Bacilli > Lactobacillus)
The steps and any description are KEGG's general ones. This genome's genes are matched to them by orthology.
Only part of this genome's gene assignments is listed here.
Class: Metabolism > Amino acid metabolism

## Reactions
3-Methyl-2-oxobutanoic acid => L-Valine. L-Valine + 2-Oxoglutarate <=> 3-Methyl-2-oxobutanoic acid + L-Glutamate (R01214, EC 2.6.1.42). Catalysed by branched-chain amino acid aminotransferase: DKL58_09190.
(S)-3-Methyl-2-oxopentanoic acid => L-Isoleucine. L-Isoleucine + 2-Oxoglutarate <=> (S)-3-Methyl-2-oxopentanoic acid + L-Glutamate (R02199, EC 2.6.1.42). Catalysed by branched-chain amino acid aminotransferase: DKL58_09190.
L-Leucine <=> 4-Methyl-2-oxopentanoate. L-Leucine + 2-Oxoglutarate <=> 4-Methyl-2-oxopentanoate + L-Glutamate (R01090, EC 2.6.1.42). Catalysed by branched-chain amino acid aminotransferase: DKL58_09190.
